# Nitrogen metabolism - Vibrio cholerae O1 O395
KEGG pathway vco00910
Organism: Vibrio cholerae O1 O395 (Prokaryotes > Bacteria > other Gammaproteobacteria > Vibrio)
Projected from a reference pathway through KEGG orthologs, so not all of it need apply to this organism.
Class: Metabolism > Energy metabolism

[Dissimilatory nitrate reduction, nitrate => ammonia (module M00530, partly present)]
Step 1: Nitrate => Nitrite. Nitrite + Acceptor + H2O <=> Nitrate + Reduced acceptor (R00798, EC 1.7.99.-). Catalysed by nitrate reductase (cytochrome): napA (VC0395_0617); nitrate reductase (cytochrome), electron transfer subunit: napB (VC0395_0618). Alternatively: 2 Ferrocytochrome + Nitrate <=> 2 Ferricytochrome + Nitrite + H2O (R03071, EC 1.9.6.1). Catalysed by nitrate reductase (cytochrome): napA.
Step 2: Nitrite => Ammonia. Reaction R00787 or R05712. No gene is listed for this step.

[Further reactions]
Ammonia => L-Glutamine. ATP + L-Glutamate + Ammonia <=> ADP + Orthophosphate + L-Glutamine (R00253, EC 6.3.1.2). Catalysed by glutamine synthetase: glnA (VC0395_A2318).
L-Glutamate <=> Ammonia. L-Glutamate + NAD+ + H2O <=> 2-Oxoglutarate + Ammonia + NADH + H+ (R00243, EC 1.4.1.2). Catalysed by glutamate dehydrogenase: VC0395_A1099.
L-Glutamate <=> Ammonia. L-Glutamate + NADP+ + H2O <=> 2-Oxoglutarate + Ammonia + NADPH + H+ (R00248, EC 1.4.1.13). Catalysed by glutamate synthase (NADPH) large chain: gltB-1 (VC0395_A1952), gltB-2 (VC0395_A1954); glutamate synthase (NADPH) small chain: gltD-2 (VC0395_A1955), gltD-1 (VC0395_A1953).
L-Glutamine => L-Glutamate. 2 L-Glutamate + NADP+ <=> L-Glutamine + 2-Oxoglutarate + NADPH + H+ (R00114, EC 1.4.1.13). Catalysed by glutamate synthase (NADPH) large chain: gltB-1, gltB-2; glutamate synthase (NADPH) small chain: gltD-2, gltD-1.
CO2 => HCO3-. HCO3- + H+ <=> CO2 + H2O (R10092, EC 4.2.1.1). Catalysed by carbonic anhydrase: VC0395_A0118; carbonic anhydrase: cah (VC0395_0957).
